Vesicle trafficking > post-Golgi trafficking > vesicle tethering > RAB-GTPase activities > D-class RAB GTPase
Panicum hallii, MapMan bin assignment (PLAZA 5.0)

Identifier: 22.3.4.1.4
Parent bin: Vesicle trafficking > post-Golgi trafficking > vesicle tethering > RAB-GTPase activities

Genes assigned to this bin (5):
Pahal.1G331300, Pahal.3G085900, Pahal.5G281200, Pahal.7G162100, Pahal.7G240600
